EMBL GEMs Cesiribacter andamanensis AMV16: Riboflavin metabolism
Organism: Cesiribacter andamanensis AMV16
3 reactions and 3 genes.
The model file names no subsystems; reactions are grouped by the subsystem or pathway that their identifiers have in BiGG, VMH, KEGG or MetaCyc, so a group may be only a fragment of its pathway.

1. ACP1 FMN (ACP1_FMN), EC 3.1.3.2
   FMN + H2O -> Phosphate + Riboflavin  (cytosol)
   Genes: WP_009197310.1

2. GTP cyclohydrolase II (GTPCII)
   GTP + 3 H2O -> Formate + 2 H+ + Diphosphate + 2 5 Diamino 6 hydroxy 4 5 phosphoribosylamino pyrimidine  (cytosol)
   Genes: WP_009197312.1

3. Diaminohydroxyphosphoribosylaminopyrimidine deaminase (DHPPDA)
   H+ + H2O + 2 5 Diamino 6 hydroxy 4 5 phosphoribosylamino pyrimidine -> 5-Amino-6-(5'-phosphoribosylamino)uracil + Ammonium  (cytosol)
   Genes: WP_009197185.1

Genes: WP_009197310.1, WP_009197185.1, WP_009197312.1